Coenzyme A biosynthesis in Roseovarius gaetbuli

Class: Cofactor biosynthesis. Proteins placed by automatic annotation (unreviewed entries).

Sub-pathway: CoA from (R)-pantothenate
Step 1 of 5: pantothenate kinase (EC 2.7.1.33). Genes: coaX (ROG8370_00390, A0A1X6YA45)
  (R)-pantothenate + ATP = (R)-4'-phosphopantothenate + ADP + H(+) [RHEA:16373]
Step 3 of 5: phosphopantothenoylcysteine decarboxylase (EC 4.1.1.36); phosphopantothenate--cysteine ligase (CTP) (EC 6.3.2.5). Genes: coaBC (ROG8370_01284, A0A1X6YUS2)
  N-[(R)-4-phosphopantothenoyl]-L-cysteine + H(+) = (R)-4'-phosphopantetheine + CO2 [RHEA:16793]
  (R)-4'-phosphopantothenate + L-cysteine + CTP = N-[(R)-4-phosphopantothenoyl]-L-cysteine + CMP + diphosphate + H(+) [RHEA:19397]
Step 4 of 5: pantetheine-phosphate adenylyltransferase (EC 2.7.7.3). Genes: coaD (ROG8370_01873, A0A1X6Z942)
  (R)-4'-phosphopantetheine + ATP + H(+) = 3'-dephospho-CoA + diphosphate [RHEA:19801]
Step 5 of 5: dephospho-CoA kinase (EC 2.7.1.24). Genes: coaE (ROG8370_01347, A0A1X6YWH8)
  3'-dephospho-CoA + ATP = ADP + CoA + H(+) [RHEA:18245]
